Protein modification > phosphorylation > TKL protein kinase superfamily > protein kinase (L-lectin)
Lonicera japonica, MapMan bin assignment (PLAZA 5.0)

Identifier: 18.4.1.19
Parent bin: Protein modification > phosphorylation > TKL protein kinase superfamily

Genes assigned to this bin (28):
Lj1A941T104, Lj1P890T26, Lj2A507G41, Lj2C90T8, Lj2P109T19, Lj2P288T18, Lj3P948T13, Lj4A246T77, Lj6C29T6, Lj7A720T83, Lj7C722T4, Lj8C179G7, Lj8C717T5, Lj8C81T7, Lj8P111T33, Lj9A345T30, Lj9A346T63, Lj9C318T6, Lj9C344T0, Lj9C344T2, Lj9C344T7, Lj9C345T4, Lj9C346G5, Lj9C346T10, Lj9C346T11,
Lj9C346T9, Lj9P443T25, Lju2578C0T11
